Vitamin B6 metabolism - Sarcophilus harrisii (Tasmanian devil)
KEGG pathway shr00750
Organism: Sarcophilus harrisii (Tasmanian devil) (Eukaryotes > Animals > Mammals > other Metatheria)
Genes are placed on KEGG's reference pathway by orthology. The organism may not use every step.
Class: Metabolism > Metabolism of cofactors and vitamins

Reactions
- 2-Oxo-3-hydroxy-4-phosphobutanoate <=> O-Phospho-4-hydroxy-L-threonine. O-Phospho-4-hydroxy-L-threonine + 2-Oxoglutarate <=> 2-Oxo-3-hydroxy-4-phosphobutanoate + L-Glutamate (R05085, EC 2.6.1.52). Catalysed by phosphoserine aminotransferase: PSAT1 (100928614).
- Pyridoxine phosphate => Pyridoxal phosphate. Pyridoxine phosphate + Oxygen <=> Hydrogen peroxide + Pyridoxal phosphate (R00278, EC 1.4.3.5). Catalysed by pyridoxamine 5'-phosphate oxidase: PNPO (100918218).
- Pyridoxal => Pyridoxal phosphate. ATP + Pyridoxal <=> ADP + Pyridoxal phosphate (R00174, EC 2.7.1.35). Catalysed by pyridoxine kinase: PDXK (100935117).
- Pyridoxal phosphate => Pyridoxal. Pyridoxal phosphate + H2O <=> Pyridoxal + Orthophosphate (R00173, EC 3.1.3.74). Catalysed by pyridoxal phosphatase: PDXP (100924589); pyridoxal phosphate phosphatase PHOSPHO2: PHOSPHO2 (116419009).
- Pyridoxal => 4-Pyridoxate. Pyridoxal + Oxygen + H2O <=> 4-Pyridoxate + Hydrogen peroxide (R01709, EC 1.2.3.1). Catalysed by aldehyde oxidase: 100921509, AOX1 (100923855), 100924119, 100929481.
- Pyridoxine <=> Pyridoxal. Pyridoxine + Oxygen <=> Pyridoxal + Hydrogen peroxide (R01711, EC 1.4.3.5). Catalysed by pyridoxamine 5'-phosphate oxidase: PNPO.
- Pyridoxine => Pyridoxine phosphate. ATP + Pyridoxine <=> ADP + Pyridoxine phosphate (R01909, EC 2.7.1.35). Catalysed by pyridoxine kinase: PDXK.
- Pyridoxine phosphate => Pyridoxine. Pyridoxine + Orthophosphate <=> Pyridoxine phosphate + H2O (R01911, EC 3.1.3.74). Catalysed by pyridoxal phosphatase: PDXP; pyridoxal phosphate phosphatase PHOSPHO2: PHOSPHO2.
- Pyridoxamine phosphate => Pyridoxal phosphate. Pyridoxamine phosphate + H2O + Oxygen <=> Pyridoxal phosphate + Ammonia + Hydrogen peroxide (R00277, EC 1.4.3.5). Catalysed by pyridoxamine 5'-phosphate oxidase: PNPO.
- Pyridoxamine <=> Pyridoxal. Pyridoxamine + H2O + Oxygen <=> Pyridoxal + Ammonia + Hydrogen peroxide (R01710, EC 1.4.3.5). Catalysed by pyridoxamine 5'-phosphate oxidase: PNPO.
- Pyridoxamine => Pyridoxamine phosphate. ATP + Pyridoxamine <=> ADP + Pyridoxamine phosphate (R02493, EC 2.7.1.35). Catalysed by pyridoxine kinase: PDXK.
- Pyridoxamine phosphate => Pyridoxamine. Pyridoxamine + Orthophosphate <=> Pyridoxamine phosphate + H2O (R02494, EC 3.1.3.74). Catalysed by pyridoxal phosphatase: PDXP; pyridoxal phosphate phosphatase PHOSPHO2: PHOSPHO2.

Compounds on the reference map, across all species
Pyridoxal phosphate; L-Glutamine; D-Ribose 5-phosphate; D-Glyceraldehyde 3-phosphate; Succinate semialdehyde; Pyridoxal; Glycolaldehyde; D-Erythrose 4-phosphate; Pyridoxine; Pyridoxamine; Pyridoxine phosphate; Pyridoxamine phosphate; 4-Pyridoxate; 4-Pyridoxolactone; 2-(Acetamidomethylene)succinate; 3-Hydroxy-2-methylpyridine-5-carboxylate; 4-Phospho-D-erythronate; 2-(Hydroxymethyl)-4-oxobutanoate; 3-Hydroxy-2-methylpyridine-4,5-dicarboxylate; 2-(Hydroxymethyl)-3-(acetamidomethylene)succinate; 3-Hydroxy-4-hydroxymethyl-2-methylpyridine-5-carboxylate; 2-Methyl-3-hydroxy-5-formylpyridine-4-carboxylate; Isopyridoxal; 5-Pyridoxolactone; 2-Oxo-3-hydroxy-4-phosphobutanoate; O-Phospho-4-hydroxy-L-threonine; 4-Hydroxy-L-threonine; 2-Amino-3-oxo-4-phosphonooxybutyrate; 3-Amino-2-oxopropyl phosphate

Related pathways
- Glycolysis / Gluconeogenesis; Pentose phosphate pathway; Glyoxylate and dicarboxylate metabolism; Butanoate metabolism; Thiamine metabolism
